L-serine biosynthesis in Cellulomonas denverensis

Class: Amino-acid biosynthesis. Proteins placed by automatic annotation (unreviewed entries).

Sub-pathway: L-serine from 3-phospho-D-glycerate
Step 1 of 3: phosphoglycerate dehydrogenase (EC 1.1.1.95); 2-oxoglutarate reductase (EC 1.1.1.399). Genes: serA (HGA03_14240, A0A7X6KX48)
  (2R)-3-phosphoglycerate + NAD(+) = 3-phosphooxypyruvate + NADH + H(+) [RHEA:12641]
  (R)-2-hydroxyglutarate + NAD(+) = 2-oxoglutarate + NADH + H(+) [RHEA:49612]
Step 2 of 3: phosphoserine transaminase (EC 2.6.1.52). Genes: HGA03_01480 (A0A7X6KS87)
  O-phospho-L-serine + 2-oxoglutarate = 3-phosphooxypyruvate + L-glutamate [RHEA:14329]
  4-(phosphooxy)-L-threonine + 2-oxoglutarate = (R)-3-hydroxy-2-oxo-4-phosphooxybutanoate + L-glutamate [RHEA:16573]
Step 3 of 3: phosphoserine phosphatase (EC 3.1.3.3). Genes: serB (HGA03_06595, A0A7X6KU72)
  O-phospho-L-serine + H2O = L-serine + phosphate [RHEA:21208]
  O-phospho-D-serine + H2O = D-serine + phosphate [RHEA:24873]
